L-isoleucine biosynthesis in Metschnikowia pulcherrima

Class: Amino-acid biosynthesis. Proteins placed by automatic annotation (unreviewed entries).

Sub-pathway: 2-oxobutanoate from L-threonine
Step 1 of 1: threonine ammonia-lyase (EC 4.3.1.19). Genes: HF325_000992 (A0A8H7LFB9)
  L-threonine = 2-oxobutanoate + NH4(+) [RHEA:22108]

Sub-pathway: L-isoleucine from 2-oxobutanoate
Step 1 of 4: acetolactate synthase (EC 2.2.1.6). Genes: HF325_003163 (A0A8H7GUY6)
  2 pyruvate + H(+) = (2S)-2-acetolactate + CO2 [RHEA:25249]

Not placed at a step:
Other members. Genes: HF325_003842 (A0A8H7GRV9), HF325_005451 (A0A8H7LCY2)
